Carbohydrate metabolism > trehalose metabolism > trehalose-6-phosphate phosphatase
Lupinus albus, MapMan bin assignment (PLAZA 5.0)

Identifier: 3.3.2
Parent bin: Carbohydrate metabolism > trehalose metabolism

Genes assigned to this bin (13):
- Lalb_Chr01g0003381
- Lalb_Chr05g0214551
- Lalb_Chr07g0185111
- Lalb_Chr08g0231151
- Lalb_Chr08g0240471
- Lalb_Chr08g0241961
- Lalb_Chr10g0102271
- Lalb_Chr11g0075301
- Lalb_Chr12g0203741
- Lalb_Chr13g0296031
- Lalb_Chr13g0296041
- Lalb_Chr17g0344131
- Lalb_Chr23g0277291
